N-acetylneuraminate degradation in Clostridium sartagoforme AAU1

Class: Amino-sugar metabolism. Proteins placed by automatic annotation (unreviewed entries).

Sub-pathway: D-fructose 6-phosphate from N-acetylneuraminate
Step 3 of 5: N-acylglucosamine-6-phosphate 2-epimerase (EC 5.1.3.9). Genes: nanE (A500_12579, R9C4Z8)
  an N-acyl-D-glucosamine 6-phosphate = an N-acyl-D-mannosamine 6-phosphate [RHEA:23932]
Step 5 of 5: glucosamine-6-phosphate deaminase (EC 3.5.99.6). Genes: nagB (A500_02125, R9CFV8)
  alpha-D-glucosamine 6-phosphate + H2O = beta-D-fructose 6-phosphate + NH4(+) [RHEA:12172]
